Transport, Outer Membrane in Vibrio pacinii DSM 19139
Subsystem of EMBL GEMs Vibrio pacinii DSM 19139, a genome-scale metabolic model of Vibrio pacinii DSM 19139. It holds 40 reactions and 18 genes.
The model file names no subsystems; reactions are grouped by the subsystem or pathway that their identifiers have in BiGG, VMH, KEGG or MetaCyc, so a group may be only a fragment of its pathway.

1. 1,4-alpha-D-glucan transport via diffusion (extracellular to periplasm) irreversible (14GLUCANtexi), EC 2.4.1.161
   1,4-alpha-D-glucan [extracellular space] -> 1,4-alpha-D-glucan [periplasm]
   Genes: WP_038177478.1 or WP_051686489.1

2. 3,4DHBZt2 (3_4DHBZt2)
   3,4-Dihydroxybenzoate [extracellular space] <-> 3,4-Dihydroxybenzoate [periplasm]
   Genes: WP_038177538.1

3. Adenosine transport via diffusion (extracellular to periplasm) (ADNtex)
   Adenosine [extracellular space] <-> Adenosine [periplasm]

4. Arsenate transporter (extracellular to periplasm) (ASO4tex)
   Arsenate [extracellular space] <-> Arsenate [periplasm]
   Genes: WP_038173017.1 or WP_038174560.1

5. Chloramphenicol transport via TolC system (CMtpp)
   Chloramphenicol [periplasm] + H+ [periplasm] -> H+ [cytosol] + Chloramphenicol [extracellular space]
   Genes: (WP_038174169.1 and WP_038175473.1 and WP_038176501.1) or (WP_038174169.1 and WP_038175594.1 and WP_038176502.1) or (WP_038174169.1 and WP_038176501.1 and WP_038176502.1)

6. Deoxyadenosine transport via diffusion (extracellular to periplasm) (DADNtex)
   Deoxyadenosine [extracellular space] <-> Deoxyadenosine [periplasm]

7. Deoxycytidine transport via diffusion (extracellular to periplasm) (DCYTtex)
   Deoxycytidine [extracellular space] <-> Deoxycytidine [periplasm]

8. Fatty acid (dodecanoate) transport via facilitated irreversible diffusion (extracellular to periplasm) (DDCAtexi)
   Dodecanoate (n-C12:0) [extracellular space] -> Dodecanoate (n-C12:0) [periplasm]
   Genes: WP_038177000.1

9. Doxorubicin transport via TolC system (DOXRBCNtpp)
   Doxorubicin [periplasm] + H+ [periplasm] -> H+ [cytosol] + Doxorubicin [extracellular space]
   Genes: (WP_038174169.1 and WP_038175473.1 and WP_038176501.1) or (WP_038174169.1 and WP_038175594.1 and WP_038176502.1) or (WP_038174169.1 and WP_038176501.1 and WP_038176502.1)

10. Deoxyuridine transport via diffusion (extracellular to periplasm) (DURItex)
   Deoxyuridine [extracellular space] <-> Deoxyuridine [periplasm]

11. Fe-enterobactin transport via ton system (extracellular) (FEENTERtonex)
   Fe-enterobactin [extracellular space] + H+ [periplasm] -> H+ [cytosol] + Fe-enterobactin [periplasm]

12. Ferrioxamine E fe transport via diffusion extracellular to periplasm (FEROXEFEtex)
   Ferrioxamine-E-fe [extracellular space] <-> Ferrioxamine-E-fe [periplasm]

13. Fusidic acid transport via TolC system (FUSAtpp)
   Fusidic acid [periplasm] + H+ [periplasm] -> H+ [cytosol] + Fusidic acid [extracellular space]
   Genes: (WP_038174169.1 and WP_038175473.1 and WP_038176501.1) or (WP_038174169.1 and WP_038175594.1 and WP_038176502.1) or (WP_038174169.1 and WP_038176501.1 and WP_038176502.1)

14. Guanine transport via diffusion (extracellular to periplasm) (GUAtex)
   Guanine [extracellular space] <-> Guanine [periplasm]
   Genes: WP_038173017.1 or WP_038174560.1

15. Bicarbonate transport via diffusion (extracellular to periplasm) (HCO3tex)
   Bicarbonate [extracellular space] <-> Bicarbonate [periplasm]

16. Hexadecanoate transport via facilitated irreversible diffusion (extracellular to periplasm) (HDCAtexi)
   Hexadecanoate (n-C16:0) [extracellular space] -> Hexadecanoate (n-C16:0) [periplasm]
   Genes: WP_038177000.1

17. Hexadecenoate transport via facilitated irreversible diffusion (extracellular to periplasm) (HDCEAtexi)
   Hexadecenoate (n-C16:1) [extracellular space] -> Hexadecenoate (n-C16:1) [periplasm]
   Genes: WP_038177000.1

18. 4-hydroxyphenylacetate transport via diffusion (extracellular to periplasm) (HPAtex)
   4-Hydroxyphenylacetate [extracellular space] <-> 4-Hydroxyphenylacetate [periplasm]
   Genes: WP_038173183.1 or WP_038173892.1

19. Isobutyrate transport via diffusion (extracellular to periplasm) (IBTtex)
   Isobutyrate [extracellular space] <-> Isobutyrate [periplasm]
   Genes: WP_038173017.1 or WP_038174560.1

20. Inosine transport via diffusion (extracellular to periplasm) (INStex)
   Inosine [extracellular space] <-> Inosine [periplasm]

21. Maltohexaose transport via diffusion (extracellular to periplasm) irreversible (MALTHXtexi)
   Maltohexaose [extracellular space] -> Maltohexaose [periplasm]
   Genes: WP_038177478.1 or WP_051686489.1

22. MaltopentaoseMaltotriose transport via diffusion (extracellular to periplasm) irreversible (MALTPTtexi)
   Maltopentaose [extracellular space] -> Maltopentaose [periplasm]
   Genes: WP_038177478.1 or WP_051686489.1

23. MaltoseMaltotriose transport via diffusion (extracellular to periplasm) irreversible (MALTtexi)
   Maltose [extracellular space] -> Maltose [periplasm]
   Genes: WP_038177478.1 or WP_051686489.1

24. Maltotriose transport via diffusion (extracellular to periplasm) irreversible (MALTTRtexi)
   Maltotriose [extracellular space] -> Maltotriose [periplasm]
   Genes: WP_038177478.1 or WP_051686489.1

25. MaltotetraoseMaltotriose transport via diffusion (extracellular to periplasm) irreversible (MALTTTRtexi)
   Maltotetraose [extracellular space] -> Maltotetraose [periplasm]
   Genes: WP_038177478.1 or WP_051686489.1

26. Minocycline transport via TolC system (MINCYCtpp)
   H+ [periplasm] + Minocycline [periplasm] -> H+ [cytosol] + Minocycline [extracellular space]
   Genes: (WP_038174169.1 and WP_038175473.1 and WP_038176501.1) or (WP_038174169.1 and WP_038175594.1 and WP_038176502.1) or (WP_038174169.1 and WP_038176501.1 and WP_038176502.1)

27. Nitrogen exchange, diffusion (extra-organism to periplasm) (N2tex)
   Nitrogen [extracellular space] <-> Nitrogen [periplasm]
   Genes: WP_038173017.1 or WP_038174560.1

28. Octadecanoate transport via facilitated irreversible diffusion (extracellular to periplasm) (OCDCAtexi)
   Octadecanoate (n-C18:0) [extracellular space] -> Octadecanoate (n-C18:0) [periplasm]
   Genes: WP_038177000.1

29. Octadecenoate (n-C18:1) transport via facilitated irreversible diffusion (extracellular to periplasm) (OCDCEAtexi)
   Octadecenoate (n-C18:1) [extracellular space] -> Octadecenoate (n-C18:1) [periplasm]
   Genes: WP_038177000.1

30. Oxalate:Formate antiporter (extracellular to periplasm) (OXFOtex)
   Oxalate [extracellular space] <-> Oxalate [periplasm]
   Genes: WP_038173017.1 or WP_038174560.1

31. Salmochelin S4 Fe III transport via ton system extracellular (SALCHS4FEtonex)
   H+ [periplasm] + Salmochelin-S4-Fe-III [extracellular space] -> H+ [cytosol] + Salmochelin-S4-Fe-III [periplasm]
   Genes: (WP_038173486.1 and WP_038174876.1 and WP_038176860.1 and WP_038176861.1) or (WP_038174876.1 and WP_038176564.1 and WP_038176860.1 and WP_038176861.1)

32. Toluene  outer membrane porin transport (TOLtex)
   Toluene [extracellular space] <-> Toluene [periplasm]
   Genes: WP_038173017.1 or WP_038174560.1

33. Tetradecanoate transport via facilitated irreversible diffusion (extracellular to periplasm) (TTDCAtexi)
   Tetradecanoate (n-C14:0) [extracellular space] -> Tetradecanoate (n-C14:0) [periplasm]
   Genes: WP_038177000.1

34. Tetradecenoate transport via facilitated irreversible diffusion (extracellular to periplasm) (TTDCEAtexi)
   Tetradecenoate (n-C14:1) [extracellular space] -> Tetradecenoate (n-C14:1) [periplasm]
   Genes: WP_038177000.1

35. Tetracycline transport via TolC system (TTRCYCtpp)
   H+ [periplasm] + Tetracycline [periplasm] -> H+ [cytosol] + Tetracycline [extracellular space]
   Genes: (WP_038174169.1 and WP_038175473.1 and WP_038176501.1) or (WP_038174169.1 and WP_038175594.1 and WP_038176502.1) or (WP_038174169.1 and WP_038176501.1 and WP_038176502.1)

36. Uridine transport via diffusion (extracellular to periplasm) (URItex)
   Uridine [extracellular space] <-> Uridine [periplasm]

37. Novobiocin transport via diffusion (extracellular to periplasm) (NOVBCNtex)
   Novobiocin [extracellular space] <-> Novobiocin [periplasm]
   Genes: none (spontaneous)

38. Novobiocin transport via TolC system (NOVBCNtpp)
   H+ [periplasm] + Novobiocin [periplasm] -> H+ [cytosol] + Novobiocin [extracellular space]
   Genes: (WP_038174169.1 and WP_038175473.1 and WP_038176501.1) or (WP_038174169.1 and WP_038175594.1 and WP_038176502.1) or (WP_038174169.1 and WP_038176501.1 and WP_038176502.1)

39. Rifampin transport via diffusion (extracellular to periplasm) (RFAMPtex)
   Rifampin [extracellular space] <-> Rifampin [periplasm]
   Genes: none (spontaneous)

40. Rifampin transport via TolC system (RFAMPtpp)
   H+ [periplasm] + Rifampin [periplasm] -> H+ [cytosol] + Rifampin [extracellular space]
   Genes: (WP_038174169.1 and WP_038175473.1 and WP_038176501.1) or (WP_038174169.1 and WP_038175594.1 and WP_038176502.1) or (WP_038174169.1 and WP_038176501.1 and WP_038176502.1)

Genes: WP_038177478.1, WP_051686489.1, WP_038177538.1, WP_038173017.1, WP_038174560.1, WP_038174169.1, WP_038175473.1, WP_038176501.1, WP_038175594.1, WP_038176502.1, WP_038177000.1, WP_038173183.1, WP_038173892.1, WP_038173486.1, WP_038174876.1, WP_038176860.1, WP_038176861.1, WP_038176564.1